Organism: Miscanthus sinensis
Source: MapMan bin assignment (PLAZA 5.0)

Genes assigned to this bin (2):
- Misin07G508900
- Misin08G293000

MapMan bin: Cell cycle organisation > DNA replication > elongation > DNA-tracking platform > PCNA sliding clamp loader complex > component RFC5
Identifier: 13.2.3.4.2.5
Parent bin: Cell cycle organisation > DNA replication > elongation > DNA-tracking platform > PCNA sliding clamp loader complex
